Pathway: Nicotinate and nicotinamide metabolism - Metamycoplasma hyosynoviae
KEGG pathway mhyv00760
Organism: Metamycoplasma hyosynoviae (Prokaryotes > Bacteria > Mycoplasmatota > Metamycoplasma)
Projected from a reference pathway through KEGG orthologs, so not all of it need apply to this organism.
Class: Metabolism > Metabolism of cofactors and vitamins

[Reactions]
Nicotinate D-ribonucleotide <=> Deamino-NAD+. ATP + Nicotinate D-ribonucleotide <=> Diphosphate + Deamino-NAD+ (R03005, EC 2.7.7.18). Catalysed by nicotinate-nucleotide adenylyltransferase: MHSN_01130.
Deamino-NAD+ => NAD+. ATP + Deamino-NAD+ + Ammonia <=> AMP + Diphosphate + NAD+ (R00189, EC 6.3.1.5). Catalysed by NAD+ synthase: MHSN_02635.
Nicotinate D-ribonucleotide <=> Nicotinate. Nicotinate D-ribonucleotide + Diphosphate + ADP + Orthophosphate <=> Nicotinate + 5-Phospho-alpha-D-ribose 1-diphosphate + ATP + H2O + H+ (R01724, EC 6.3.4.21). Catalysed by nicotinate phosphoribosyltransferase: MHSN_01505.
Nicotinate D-ribonucleoside <=> Nicotinate. Nicotinate D-ribonucleoside + Orthophosphate <=> Nicotinate + alpha-D-Ribose 1-phosphate + H+ (R02295, EC 2.4.2.1). Catalysed by purine-nucleoside phosphorylase: MHSN_02015.
Nicotinamide D-ribonucleotide <=> NAD+. ATP + Nicotinamide D-ribonucleotide <=> Diphosphate + NAD+ (R00137, EC 2.7.7.18). Catalysed by nicotinate-nucleotide adenylyltransferase: MHSN_01130.
Nicotinamide-beta-riboside <=> Nicotinamide. Nicotinamide-beta-riboside + Orthophosphate <=> Nicotinamide + alpha-D-Ribose 1-phosphate (R02294, EC 2.4.2.1). Catalysed by purine-nucleoside phosphorylase: MHSN_02015.
